Pentose phosphate pathway - Rhizobium rhizogenes K84
KEGG pathway ara00030
Organism: Rhizobium rhizogenes K84 (Prokaryotes > Bacteria > Alphaproteobacteria > Rhizobium)
Genes are placed on KEGG's reference pathway by orthology. The organism may not use every step.
Class: Metabolism > Carbohydrate metabolism

[Pentose phosphate pathway (Pentose phosphate cycle) (module M00004, complete in this genome)]
1) beta-D-Glucose 6-phosphate => D-Glucono-1,5-lactone 6-phosphate. beta-D-Glucose 6-phosphate + NADP+ <=> D-Glucono-1,5-lactone 6-phosphate + NADPH + H+ (R02736, EC 1.1.1.363, 1.1.1.49). Catalysed by glucose-6-phosphate 1-dehydrogenase: zwf (Arad_0944), zwf (Arad_1403). Alternatively: beta-D-Glucose 6-phosphate + NAD+ <=> D-Glucono-1,5-lactone 6-phosphate + NADH + H+ (R10907, EC 1.1.1.363). Catalysed by glucose-6-phosphate 1-dehydrogenase: zwf.
2) D-Glucono-1,5-lactone 6-phosphate => 6-Phospho-D-gluconate. D-Glucono-1,5-lactone 6-phosphate + H2O <=> 6-Phospho-D-gluconate (R02035, EC 3.1.1.31). Catalysed by 6-phosphogluconolactonase: pgl (Arad_0943); 6-phosphogluconolactonase: Arad_9705.
3) 6-Phospho-D-gluconate => D-Ribulose 5-phosphate. 6-Phospho-D-gluconate + NADP+ <=> D-Ribulose 5-phosphate + CO2 + NADPH + H+ (R01528, EC 1.1.1.44). Catalysed by 6-phosphogluconate dehydrogenase: gnd (Arad_2442), gnd (Arad_2660). Alternatively: 6-Phospho-D-gluconate + NAD+ <=> D-Ribulose 5-phosphate + CO2 + NADH + H+ (R10221, EC 1.1.1.343). Catalysed by 6-phosphogluconate dehydrogenase: gnd.
4) D-Ribulose 5-phosphate <=> D-Xylulose 5-phosphate (R01529, EC 5.1.3.1). Catalysed by ribulose-phosphate 3-epimerase: rpe (Arad_2059), rpe (Arad_2566), rpe (Arad_9636).
5) From the product of step 3: D-Ribulose 5-phosphate <=> D-Ribose 5-phosphate. D-Ribose 5-phosphate <=> D-Ribulose 5-phosphate (R01056, EC 5.3.1.6). Catalysed by ribose 5-phosphate isomerase A: rpiA (Arad_2687).
6) D-Ribose 5-phosphate + D-Xylulose 5-phosphate <=> Sedoheptulose 7-phosphate + D-Glyceraldehyde 3-phosphate. Sedoheptulose 7-phosphate + D-Glyceraldehyde 3-phosphate <=> D-Ribose 5-phosphate + D-Xylulose 5-phosphate (R01641, EC 2.2.1.1). Catalysed by transketolase: tkt (Arad_3727), tktB (Arad_8183), tktA (Arad_8184).
7) Sedoheptulose 7-phosphate + D-Glyceraldehyde 3-phosphate <=> D-Erythrose 4-phosphate + D-Fructose 6-phosphate (R08575, EC 2.2.1.2). Catalysed by transaldolase: tal (Arad_3999).
8) D-Erythrose 4-phosphate + D-Xylulose 5-phosphate <=> D-Fructose 6-phosphate + D-Glyceraldehyde 3-phosphate. D-Fructose 6-phosphate + D-Glyceraldehyde 3-phosphate <=> D-Erythrose 4-phosphate + D-Xylulose 5-phosphate (R01067, EC 2.2.1.1). Catalysed by transketolase: tkt, tktB, tktA.
9) D-Fructose 6-phosphate <=> alpha-D-Glucose 6-phosphate. alpha-D-Glucose 6-phosphate <=> D-Fructose 6-phosphate (R13199, EC 5.3.1.9). Catalysed by glucose-6-phosphate isomerase: pgi (Arad_0744).
10) alpha-D-Glucose 6-phosphate <=> beta-D-Glucose 6-phosphate (R02739, EC 5.3.1.9). Catalysed by glucose-6-phosphate isomerase: pgi.

[Entner-Doudoroff pathway, glucose-6P => glyceraldehyde-3P + pyruvate (module M00008, complete in this genome)]
1) beta-D-Glucose 6-phosphate => D-Glucono-1,5-lactone 6-phosphate. Reaction R02736 (zwf), as in step 1 of module M00004.
2) D-Glucono-1,5-lactone 6-phosphate => 6-Phospho-D-gluconate. Reaction R02035 (pgl, Arad_9705), as in step 2 of module M00004.
3) 6-Phospho-D-gluconate => 2-Dehydro-3-deoxy-6-phospho-D-gluconate. 6-Phospho-D-gluconate <=> 2-Dehydro-3-deoxy-6-phospho-D-gluconate + H2O (R02036, EC 4.2.1.12). Catalysed by phosphogluconate dehydratase: edd (Arad_0942).
4) 2-Dehydro-3-deoxy-6-phospho-D-gluconate <=> D-Glyceraldehyde 3-phosphate + Pyruvate (R05605, EC 4.1.2.14). Catalysed by 2-dehydro-3-deoxyphosphogluconate aldolase / (4S)-4-hydroxy-2-oxoglutarate aldolase: eda (Arad_3917).

[Further reactions]
  D-Fructose 1,6-bisphosphate <=> D-Glyceraldehyde 3-phosphate. D-Fructose 1,6-bisphosphate <=> Glycerone phosphate + D-Glyceraldehyde 3-phosphate (R01068, EC 4.1.2.13). Catalysed by fructose-bisphosphate aldolase, class I: fbaB (Arad_3734); fructose-bisphosphate aldolase, class II: Arad_7471; fructose-bisphosphate aldolase, class I: Arad_8983.
  D-Ribose 5-phosphate <=> 5-Phospho-alpha-D-ribose 1-diphosphate. ATP + D-Ribose 5-phosphate <=> AMP + 5-Phospho-alpha-D-ribose 1-diphosphate (R01049, EC 2.7.6.1). Catalysed by ribose-phosphate pyrophosphokinase: prsAch (Arad_3185).
  2-Dehydro-3-deoxy-D-gluconate => 2-Dehydro-3-deoxy-6-phospho-D-gluconate. ATP + 2-Dehydro-3-deoxy-D-gluconate <=> ADP + 2-Dehydro-3-deoxy-6-phospho-D-gluconate (R01541, EC 2.7.1.45). Catalysed by 2-dehydro-3-deoxygluconokinase: kdgK (Arad_3287).
  D-Xylulose 5-phosphate => D-Glyceraldehyde 3-phosphate. D-Xylulose 5-phosphate + Orthophosphate <=> Acetyl phosphate + D-Glyceraldehyde 3-phosphate + H2O (R01621, EC 4.1.2.9). Catalysed by xylulose-5-phosphate/fructose-6-phosphate phosphoketolase: Arad_7568.
  D-Fructose 6-phosphate <=> D-Fructose 1,6-bisphosphate. Diphosphate + D-Fructose 6-phosphate <=> Orthophosphate + D-Fructose 1,6-bisphosphate (R00764, EC 2.7.1.90). Catalysed by diphosphate-dependent phosphofructokinase: pfk (Arad_3013).
  alpha-D-Glucose 6-phosphate <=> beta-D-Fructose 6-phosphate (R02740, EC 5.3.1.9). Catalysed by glucose-6-phosphate isomerase: pgi.
  D-Gluconic acid => 6-Phospho-D-gluconate. ATP + D-Gluconic acid <=> ADP + 6-Phospho-D-gluconate (R01737, EC 2.7.1.12). Catalysed by gluconokinase: gntK (Arad_0989).
  D-Glycerate => 2-Phospho-D-glycerate. D-Glycerate + ATP <=> 2-Phospho-D-glycerate + ADP (R08572, EC 2.7.1.165). Catalysed by glycerate 2-kinase: Arad_12372, ttuD (Arad_3582), ttuD (Arad_7659).
  D-Glucono-1,5-lactone => D-Gluconic acid. D-Glucono-1,5-lactone + H2O <=> D-Gluconic acid (R01519, EC 3.1.1.17). Catalysed by gluconolactonase: Arad_0839, Arad_12347, Arad_8419, Arad_9676.
  D-Ribose <=> D-Ribose 5-phosphate. ATP + D-Ribose <=> ADP + D-Ribose 5-phosphate (R01051, EC 2.7.1.15). Catalysed by ribokinase: rbsK (Arad_0670), rbsK (Arad_9791).
  alpha-D-Ribose 1-phosphate <=> D-Ribose 5-phosphate (R01057, EC 5.4.2.2, 5.4.2.7). Catalysed by phosphoglucomutase: pgm (Arad_3873); phosphopentomutase: deoB (Arad_0353).
  2-Deoxy-D-ribose 1-phosphate <=> 2-Deoxy-D-ribose 5-phosphate (R02749, EC 5.4.2.7). Catalysed by phosphopentomutase: deoB.
  2-Deoxy-D-ribose 5-phosphate <=> D-Glyceraldehyde 3-phosphate. 2-Deoxy-D-ribose 5-phosphate <=> D-Glyceraldehyde 3-phosphate + Acetaldehyde (R01066, EC 4.1.2.4). Catalysed by deoxyribose-phosphate aldolase: deoC (Arad_0346).
  Deoxyribose <=> 2-Deoxy-D-ribose 5-phosphate. 2-Deoxy-D-ribose 5-phosphate + ADP <=> Deoxyribose + ATP (R02750, EC 2.7.1.15). Catalysed by ribokinase: rbsK.
  D-Glucose => D-Glucono-1,5-lactone. D-Glucose + Ubiquinone <=> D-Glucono-1,5-lactone + Ubiquinol (R06620, EC 1.1.5.2). Catalysed by quinoprotein glucose dehydrogenase: gcd (Arad_7145), gcd (Arad_9054).
  D-Ribose 1,5-bisphosphate => 5-Phospho-alpha-D-ribose 1-diphosphate. D-Ribose 1,5-bisphosphate + ATP <=> 5-Phospho-alpha-D-ribose 1-diphosphate + ADP (R06836, EC 2.7.4.23). Catalysed by ribose 1,5-bisphosphokinase: phnN (Arad_0272).

[Modules complete in this genome]
  Pentose phosphate pathway (Pentose phosphate cycle) (M00004)
  PRPP biosynthesis, ribose-5P => PRPP (M00005)
  Pentose phosphate pathway, oxidative phase, glucose-6P => ribulose-5P (M00006)
  Pentose phosphate pathway, non-oxidative phase, fructose-6P => ribose-5P (M00007)
  Entner-Doudoroff pathway, glucose-6P => glyceraldehyde-3P + pyruvate (M00008)
